Organism: Photorhabdus hindustanensis. Proteins placed by automatic annotation (unreviewed entries).

Sub-pathway: dTMP from thymine
Step 1 of 2: thymidine phosphorylase (EC 2.4.2.4); pyrimidine-nucleoside phosphorylase (EC 2.4.2.2). Genes: deoA (C6H66_19020, A0A2S8PX12)
  thymidine + phosphate = 2-deoxy-alpha-D-ribose 1-phosphate + thymine [RHEA:16037]

Pathway: dTMP biosynthesis via salvage pathway (pyrimidine metabolism) in Photorhabdus hindustanensis.
